Protoporphyrin-IX biosynthesis in Geodermatophilus nigrescens

Class: Porphyrin-containing compound metabolism. Proteins placed by automatic annotation (unreviewed entries).

Sub-pathway: 5-aminolevulinate from L-glutamyl-tRNA(Glu)
Step 1 of 2: glutamyl-tRNA reductase (EC 1.2.1.70). Genes: hemA (SAMN05444351_3210, A0A1M5MLJ4)
  (S)-4-amino-5-oxopentanoate + tRNA(Glu) + NADP(+) = L-glutamyl-tRNA(Glu) + NADPH + H(+) [RHEA:12344]
Step 2 of 2: glutamate-1-semialdehyde 2,1-aminomutase (EC 5.4.3.8). Genes: hemL (SAMN05444351_3215, A0A1M5MM76)
  (S)-4-amino-5-oxopentanoate = 5-aminolevulinate [RHEA:14265]

Sub-pathway: coproporphyrinogen-III from 5-aminolevulinate
Step 1 of 4: porphobilinogen synthase (EC 4.2.1.24). Genes: SAMN05444351_3213 (A0A1M5MLP6)
  2 5-aminolevulinate = porphobilinogen + 2 H2O + H(+) [RHEA:24064]
Step 4 of 4: uroporphyrinogen decarboxylase (EC 4.1.1.37). Genes: hemE (SAMN05444351_2437, A0A1M5JDF6)
  uroporphyrinogen III + 4 H(+) = coproporphyrinogen III + 4 CO2 [RHEA:19865]
